Nucleotide GPCRs
Sus scrofa pathway, WikiPathways WP80
This pathway was inferred from Homo sapiens pathway WP80.gpml (WP80_r141296) with a 81.0% conversion rate.
Classified as: G protein mediated signaling pathway

Two groups of nucleotide G protein-coupled receptors (GPCRs) for adenosine and adenine. They trigger the Gi/Go, Gs, and Gq/G11 pathways.

How the pathway is wired:
- Adenosine leads to (ADORA2A, ADORA3, ADORA1, ADORA2B)
- Adenine leads to (P2RY5, LTB4R, P2RY6, P2RY4, P2RY2, P2RY1, LPAR4)
- P2RY1 leads to [Gq/G11 pathway]
- ADORA1 leads to [Gi/Go pathway]
- P2RY2 leads to [Gi/Go pathway]
- P2RY2 leads to [Gq/G11 pathway]
- ADORA2A leads to [Gs pathway]
- P2RY4 leads to [Gq/G11 pathway]
- ADORA3 leads to [Gi/Go pathway]
- ADORA3 leads to [Gs pathway]
- P2RY6 leads to [Gq/G11 pathway]

Members (10): ADORA2A, ADORA3, LTB4R, ADORA1, P2RY6, P2RY4, P2RY2, P2RY1, LPAR4, ADORA2B

Compounds: Adenosine (CAS 58-61-7), Adenine (CAS 73-24-5)

Linked pathways: Gi/Go pathway; Gs pathway; Gq/G11 pathway